Protein homeostasis > ubiquitin-proteasome system > ubiquitin-fold protein conjugation > ubiquitin conjugation (ubiquitylation) > ubiquitin-ligase E3 activities > RING-domain E3 ligase activities > E3 ubiquitin ligase (FLY)
Oryza alta, MapMan bin assignment (PLAZA 5.0)

Identifier: 19.2.2.1.4.3.8
Parent bin: Protein homeostasis > ubiquitin-proteasome system > ubiquitin-fold protein conjugation > ubiquitin conjugation (ubiquitylation) > ubiquitin-ligase E3 activities > RING-domain E3 ligase activities

Genes assigned to this bin (3):
- GWHGAZTO044029
- GWHGAZTO044030
- GWHGAZTO091548
